(R)-pantothenate biosynthesis in Kolteria novifilia

Class: Cofactor biosynthesis. Proteins placed by automatic annotation (unreviewed entries).

Sub-pathway: (R)-pantoate from 3-methyl-2-oxobutanoate
Step 1 of 2: 3-methyl-2-oxobutanoate hydroxymethyltransferase (EC 2.1.2.11). Genes: panB (Pan216_31890, A0A518B5W6)
  (6R)-5,10-methylene-5,6,7,8-tetrahydrofolate + 3-methyl-2-oxobutanoate + H2O = 2-dehydropantoate + (6S)-5,6,7,8-tetrahydrofolate [RHEA:11824]

Sub-pathway: beta-alanine from L-aspartate
Step 1 of 1: aspartate 1-decarboxylase (EC 4.1.1.11). Genes: panD (Pan216_32210, A0A518B5V5)
  L-aspartate + H(+) = beta-alanine + CO2 [RHEA:19497]

Sub-pathway: (R)-pantothenate from (R)-pantoate and beta-alanine
Step 1 of 1: pantoate--beta-alanine ligase (AMP-forming) (EC 6.3.2.1). Genes: panC (Pan216_32200, A0A518B5U9)
  (R)-pantoate + beta-alanine + ATP = (R)-pantothenate + AMP + diphosphate + H(+) [RHEA:10912]
